1206722.4 (emmamglass/ProbioticsAndWomensHealth): Drug metabolism - other enzymes
Organism: Nocardia araoensis NBRC 100135
13 reactions and 17 genes.
The model file names no subsystems; reactions are grouped by the subsystem or pathway that their identifiers have in BiGG, VMH, KEGG or MetaCyc, so a group may be only a fragment of its pathway.
Identifiers like cez:CBP52_12980 are KEGG genes, often of other species, which seem to stand in for this genome's matching genes.

1. ATP:5-fluorouridine 5'-phosphotransferase (rxn11760_c), EC 2.7.1.48
   5-Fluorouridine + ATP ⇌ 5-Fluorouridine monophosphate + ADP + H+  (cytosol)
   Genes: cez:CBP52_12980 or brr:C1N80_08300

2. 5'-deoxy-5-fluorouridine:phosphate deoxy-alpha-D-ribosyltransferase (rxn11750_c), EC 2.4.2.4
   5-FU + 5-Deoxyribose-1-phosphate → Doxifluridine + Phosphate  (cytosol)
   Genes: nbr:O3I_005410

3. 5'-deoxy-5-fluorocytidine aminohydrolase (rxn11749_c), EC 3.5.4.5
   5'-Deoxy-5-fluorocytidine + H2O + H+ ⇌ Doxifluridine + NH3  (cytosol)
   Genes: dau:Daud_2046 or noz:DMB37_26405

4. 5-fluorodeoxyuridine:phosphate deoxy-alpha-D-ribosyltransferase (rxn11758_c), EC 2.4.2.4
   deoxyribose-1-phosphate + 5-FU → Floxuridine + Phosphate  (cytosol)
   Genes: nbr:O3I_005410

5. acetyl-CoA:acetylhydrazine N-acetyltransferase (rxn11778_c), EC 2.3.1.5
   Acetylhydrazine + Acetyl-CoA → Diacetylhydrazine + CoA  (cytosol)
   Genes: msp:Mspyr1_03210

6. acetyl-CoA: isoniazid N-acetyltransferase (rxn11776_c), EC 2.3.1.5
   Isoniazid + Acetyl-CoA → N-Acetylisoniazid + CoA  (cytosol)
   Genes: msp:Mspyr1_03210

7. 6-Methylthiopurine 5'-Monophosphate Ribonucleotide:Diphosphate Phospho-D-Ribosyltransferase (rxn11766_c), EC 2.4.2.8
   6-Methylmercaptopurine + PRPP ⇌ 6-Methylthioinosine-5'-monophosphate + PPi + H+  (cytosol)
   Genes: nah:F5544_02180

8. 6-Thioinosine 5'-Monophosphate:Diphosphate Phospho-D-Ribosyltransferase (rxn11765_c), EC 2.4.2.8
   Mercaptopurine + PRPP ⇌ 6-Thioinosine 5'-monophosphate + PPi + H+  (cytosol)
   Genes: nah:F5544_02180

9. 6-thioinosine 5'-monophosphate:NAD+ oxidoreductase (rxn11768_c), EC 1.1.1.205
   6-Thioinosine 5'-monophosphate + H2O + NAD ⇌ 6-Thioxanthine 5'-monophosphate + NADH + H+  (cytosol)
   Genes: halq:Hrr1229_016100 or ncy:NOCYR_0949 or nbr:O3I_005070 or mig:Metig_1011 or pth:PTH_0801 or cau:Caur_0616 or noz:DMB37_40235

10. 6-Thioxanthine 5'-Monophosphate:L-Glutamine Amido-Ligase (Amp-Forming) (rxn11772_c), EC 6.3.5.2
   H2O + ATP + L-Glutamine + 6-Thioxanthine 5'-monophosphate ⇌ 6-Thioguanosine monophosphate + PPi + AMP + L-Glutamate + 3 H+  (cytosol)
   Genes: nfa:NFA_8970

11. 6-Thioguanosine Monophosphate:Diphosphate Phospho-D-Ribosyltransferase (rxn11773_c), EC 2.4.2.8
   Thioguanine + PRPP ⇌ PPi + H+ + 6-Thioguanosine monophosphate  (cytosol)
   Genes: nah:F5544_02180

12. 5,6-dihydro-5-fluorouracil amidohydrolase (rxn11755_c), EC 3.5.2.2
   5-Fluorodihydrouracil + H2O ⇌ 2-Fluoro-3-ureidopropionic acid + H+  (cytosol)
   Genes: noz:DMB37_05850

13. alpha-fluoro-beta-ureidopropionic acid amidohydrolase (rxn11756_c), EC 3.5.1.6
   2-Fluoro-3-ureidopropionic acid + H2O + 2 H+ → alpha-Fluoro-beta-alanine + CO2 + NH3  (cytosol)
   Genes: noz:DMB37_05855